Organism: Panicum miliaceum. Proteins placed by automatic annotation (unreviewed entries).

Other members. Genes: C2845_PM06G35580 (A0A3L6RCX2), C2845_PM02G14850 (A0A3L6SAG1), C2845_PM02G36160 (A0A3L6SEN2), C2845_PM05G00040 (A0A3L6T0G4), C2845_PM01G44850 (A0A3L6TED0), C2845_PM01G04450 (A0A3L6TGT0)

Pathway: sucrose metabolism (glycan biosynthesis) in Panicum miliaceum.
